# Cationic antimicrobial peptide (CAMP) resistance - Arcticibacterium luteifluviistationis
KEGG pathway als01503
Organism: Arcticibacterium luteifluviistationis (Prokaryotes > Bacteria > Bacteroidota > Arcticibacterium)
Genes are placed on KEGG's reference pathway by orthology. The organism may not use every step.
Class: Human Diseases > Drug resistance: antimicrobial

Interactions and regulation (reference wiring, genes placed by orthology)
DJ013_20255 [acrB] binds DJ013_14760 [tolC].
DJ013_09820 [lpxA] activates KDO2-lipid A.

Genes
DJ013_09820: acyl-[acyl-carrier-protein]--UDP-N-acetylglucosamine O-acyltransferase [K00677; EC 2.3.1.129]
DJ013_06000: N-acetylmuramoyl-L-alanine amidase [K01448; EC 3.5.1.28]
DJ013_14100: N-acetylmuramoyl-L-alanine amidase [K01448; EC 3.5.1.28]
DJ013_17185: serine protease [K04771; EC 3.4.21.107]
DJ013_14760: hypothetical protein [K12340]
DJ013_20255: hydrophobe/amphiphile efflux-1 family RND transporter [K18138]
